O-Antigen nucleotide sugar biosynthesis - Qipengyuania psychrotolerans
KEGG pathway qps00541
Organism: Qipengyuania psychrotolerans (Prokaryotes > Bacteria > Alphaproteobacteria > Qipengyuania)
Genes are placed on KEGG's reference pathway by orthology. The organism may not use every step.
Class: Metabolism > Glycan biosynthesis and metabolism

[GDP-L-Fuc biosynthesis, GDP-Man => GDP-L-Fuc (module M01016, complete in this genome)]
Step 1: GDP-mannose => GDP-4-dehydro-6-deoxy-D-mannose. GDP-mannose <=> GDP-4-dehydro-6-deoxy-D-mannose + H2O (R00888, EC 4.2.1.47). Catalysed by GDPmannose 4,6-dehydratase: gmd (K3166_13155).
Step 2: GDP-4-dehydro-6-deoxy-D-mannose => GDP-L-fucose. GDP-L-fucose + NADP+ <=> GDP-4-dehydro-6-deoxy-D-mannose + NADPH + H+ (R05692, EC 1.1.1.271). Catalysed by GDP-L-fucose synthase: K3166_13150.

[UDP-ManNAcA biosynthesis, UDP-GlcNAc => UDP-ManNAcA (module M01014, complete in this genome)]
Step 1: UDP-N-acetyl-alpha-D-glucosamine <=> UDP-N-acetyl-D-mannosamine (R00420, EC 5.1.3.14). Catalysed by UDP-N-acetylglucosamine 2-epimerase (non-hydrolysing): wecB (K3166_13100).
Step 2: UDP-N-acetyl-D-mannosamine => UDP-N-acetyl-D-mannosaminouronate. UDP-N-acetyl-D-mannosamine + 2 NAD+ + H2O <=> UDP-N-acetyl-D-mannosaminouronate + 2 NADH + 2 H+ (R03317, EC 1.1.1.336). Catalysed by UDP-N-acetyl-D-mannosaminuronic acid dehydrogenase: wecC (K3166_13105).

[Further reactions]
  UDP-glucose => UDP-glucuronate. UDP-glucose + H2O + 2 NAD+ <=> UDP-glucuronate + 2 NADH + 2 H+ (R00286, EC 1.1.1.22). Catalysed by UDPglucose 6-dehydrogenase: K3166_07035.
  D-Glucose 1-phosphate <=> CDP-glucose. CTP + D-Glucose 1-phosphate <=> Diphosphate + CDP-glucose (R00956, EC 2.7.7.33). Catalysed by glucose-1-phosphate cytidylyltransferase: rfbF (K3166_10070).
  D-Mannose 1-phosphate <=> GDP-mannose. GTP + D-Mannose 1-phosphate <=> Diphosphate + GDP-mannose (R00885, EC 2.7.7.13). Catalysed by mannose-1-phosphate guanylyltransferase / mannose-6-phosphate isomerase: K3166_06900, K3166_10465.
  D-Glucose 1-phosphate <=> UDP-glucose. UTP + D-Glucose 1-phosphate <=> Diphosphate + UDP-glucose (R00289, EC 2.7.7.9). Catalysed by UTP--glucose-1-phosphate uridylyltransferase: galU (K3166_12150).
  N-Acetyl-alpha-D-glucosamine 1-phosphate => UDP-N-acetyl-alpha-D-glucosamine. UTP + N-Acetyl-alpha-D-glucosamine 1-phosphate <=> Diphosphate + UDP-N-acetyl-alpha-D-glucosamine (R00416, EC 2.7.7.23). Catalysed by bifunctional UDP-N-acetylglucosamine pyrophosphorylase / glucosamine-1-phosphate N-acetyltransferase: glmU (K3166_08490).

[Modules complete in this genome]
  GDP-L-Fuc biosynthesis, GDP-Man => GDP-L-Fuc (M01016)
  UDP-ManNAcA biosynthesis, UDP-GlcNAc => UDP-ManNAcA (M01014)
